RNA processing > pre-mRNA splicing > U2-type-intron-specific major spliceosome > U5 small nuclear ribonucleoprotein particle (snRNP)
Durio zibethinus, MapMan bin assignment (PLAZA 5.0)

Identifier: 16.2.1.4
Parent bin: RNA processing > pre-mRNA splicing > U2-type-intron-specific major spliceosome
Child terms with annotated genes: RNA processing > pre-mRNA splicing > U2-type-intron-specific major spliceosome > U5 small nuclear ribonucleoprotein particle (snRNP) > protein factor (U5-15kDa/YLS8) (3); RNA processing > pre-mRNA splicing > U2-type-intron-specific major spliceosome > U5 small nuclear ribonucleoprotein particle (snRNP) > protein factor (SNU114/U5-116kDa) (2); RNA processing > pre-mRNA splicing > U2-type-intron-specific major spliceosome > U5 small nuclear ribonucleoprotein particle (snRNP) > protein factor (snRNP40/U5-40kDa) (2); RNA processing > pre-mRNA splicing > U2-type-intron-specific major spliceosome > U5 small nuclear ribonucleoprotein particle (snRNP) > protein factor (PRPF8/SUS2) (2); RNA processing > pre-mRNA splicing > U2-type-intron-specific major spliceosome > U5 small nuclear ribonucleoprotein particle (snRNP) > protein factor (PRPF6/PRP1/STA1) (1)

RNA processing > pre-mRNA splicing > U2-type-intron-specific major spliceosome > U5 small nuclear ribonucleoprotein particle (snRNP) > protein factor (U5-15kDa/YLS8) (3):
- Duzib052G0312
- Duzib132G0261
- Duzib248G0673

RNA processing > pre-mRNA splicing > U2-type-intron-specific major spliceosome > U5 small nuclear ribonucleoprotein particle (snRNP) > protein factor (SNU114/U5-116kDa) (2):
- Duzib170G0958
- Duzib168G1623

RNA processing > pre-mRNA splicing > U2-type-intron-specific major spliceosome > U5 small nuclear ribonucleoprotein particle (snRNP) > protein factor (snRNP40/U5-40kDa) (2):
Duzib151G0361 Duzib212G0476

RNA processing > pre-mRNA splicing > U2-type-intron-specific major spliceosome > U5 small nuclear ribonucleoprotein particle (snRNP) > protein factor (PRPF8/SUS2) (2):
Duzib160G0553, Duzib235G1417

RNA processing > pre-mRNA splicing > U2-type-intron-specific major spliceosome > U5 small nuclear ribonucleoprotein particle (snRNP) > protein factor (PRPF6/PRP1/STA1) (1):
- Duzib132G0920
